MapMan bin: Cellular respiration > oxidative phosphorylation > cytochrome c reductase complex > peptidase component MPP heterodimer > subunit beta
Species: Oryza sativa ssp. japonica
Database: MapMan bin assignment (PLAZA 5.0)
Identifier: 2.4.3.3.2
Parent bin: Cellular respiration > oxidative phosphorylation > cytochrome c reductase complex > peptidase component MPP heterodimer

Genes assigned to this bin (1):
- LOC4332040 (probable mitochondrial-processing peptidase subunit beta, mitochondrial)
